IMP biosynthesis via salvage pathway in Streptomyces jumonjinensis

Class: Purine metabolism. Proteins placed by automatic annotation (unreviewed entries).

Sub-pathway: IMP from hypoxanthine
Step 1 of 1: hypoxanthine phosphoribosyltransferase (EC 2.4.2.8). Genes: hpt (FF041_09795, A0A646KEF5)
  GMP + diphosphate = guanine + 5-phospho-alpha-D-ribose 1-diphosphate [RHEA:25424]
  IMP + diphosphate = hypoxanthine + 5-phospho-alpha-D-ribose 1-diphosphate [RHEA:17973]
